Organism: Kaistella flava (ex Peng et al. 2021). Proteins placed by automatic annotation (unreviewed entries).

Other members. Genes: lspA (Q73A0000_13630, A0A7M2YCG7)

Pathway: lipoprotein biosynthesis (signal peptide cleavage) (protein modification) in Kaistella flava (ex Peng et al. 2021).
